One subsystem of AGORA2 Bifidobacterium bifidum 156B, a genome-scale metabolic model of Bifidobacterium bifidum 156B, version 2.01: 7 reactions and 11 genes.

1. Alanine Racemase, EC 5.1.1.1
   L-alanine ⇌ D-alanine  (cytosol)
   Genes: Bifidobacterium_bifidum_156B__.RAST.CDS.1414

2. D-alanine--D-alanine ligase (EC 6.3.2.4)
   2 D-alanine + ATP → ADP + D-Alanyl-D-alanine + H+ + phosphate  (cytosol)

3. Argininosuccinate Synthase, EC 6.3.4.5
   L-aspartate + ATP + L-citrulline → AMP + N(omega)-(L-Arginino)succinate + H+ + Diphosphate  (cytosol)
   Genes: Bifidobacterium_bifidum_156B__.RAST.CDS.1763

4. Argininosuccinate Lyase, EC 4.3.2.1
   N(omega)-(L-Arginino)succinate ⇌ L-arginine + Fumarate  (cytosol)
   Genes: Bifidobacterium_bifidum_156B__.RAST.CDS.1755

5. Asparagine Synthase (Glutamine-Hydrolysing), EC 6.3.5.4
   L-aspartate + ATP + L-glutamine + H2O → AMP + L-asparagine + L-glutamate + H+ + Diphosphate  (cytosol)

6. Aspartate Transaminase, EC 2.6.1.1
   2-Oxoglutarate + L-aspartate ⇌ L-glutamate + Oxaloacetate  (cytosol)
   Genes: Bifidobacterium_bifidum_156B__.RAST.CDS.848 or Bifidobacterium_bifidum_156B__.RAST.CDS.774 or Bifidobacterium_bifidum_156B__.RAST.CDS.1391 or Bifidobacterium_bifidum_156B__.RAST.CDS.809 or Bifidobacterium_bifidum_156B__.RAST.CDS.325 or Bifidobacterium_bifidum_156B__.RAST.CDS.960 or Bifidobacterium_bifidum_156B__.RAST.CDS.1821

7. L-aspartase, EC 4.3.1.1
   L-aspartate → Fumarate + Ammonium  (cytosol)
   Genes: Bifidobacterium_bifidum_156B__.RAST.CDS.1496

Genes: Bifidobacterium_bifidum_156B__.RAST.CDS.1414, Bifidobacterium_bifidum_156B__.RAST.CDS.1755, Bifidobacterium_bifidum_156B__.RAST.CDS.1763, Bifidobacterium_bifidum_156B__.RAST.CDS.1496, Bifidobacterium_bifidum_156B__.RAST.CDS.848, Bifidobacterium_bifidum_156B__.RAST.CDS.774, Bifidobacterium_bifidum_156B__.RAST.CDS.1391, Bifidobacterium_bifidum_156B__.RAST.CDS.809, Bifidobacterium_bifidum_156B__.RAST.CDS.325, Bifidobacterium_bifidum_156B__.RAST.CDS.960, Bifidobacterium_bifidum_156B__.RAST.CDS.1821

Subsystem: Alanine and aspartate metabolism